A KEGG organism pathway
Organism: Limnospira platensis (Prokaryotes > Bacteria > Cyanobacteriota > Limnospira)
Derived from the reference map by orthology, which does not show that the pathway is active here.

Reactions
* 3-Dehydrosphinganine => Sphinganine. Sphinganine + NADP+ <=> 3-Dehydrosphinganine + NADPH + H+ (R02978, EC 1.1.1.102). Catalysed by 3-dehydrosphinganine reductase: NIES39_C02850.
* Sphingosine => Sphingosine 1-phosphate. Sphingosine + ATP <=> Sphingosine 1-phosphate + ADP (R01926, EC 2.7.1.91). Catalysed by sphingosine kinase: NIES39_J01510.
* Sphinganine => Sphinganine 1-phosphate. ATP + Sphinganine <=> ADP + Sphinganine 1-phosphate (R02976, EC 2.7.1.91). Catalysed by sphingosine kinase: NIES39_J01510.
* Glucosylceramide => N-Acylsphingosine. Glucosylceramide + H2O <=> D-Glucose + N-Acylsphingosine (R01498, EC 3.2.1.45). Catalysed by non-lysosomal glucosylceramidase: NIES39_J00300.
* D-Glucosylsphingosine => Sphingosine. D-Glucosylsphingosine + H2O <=> D-Glucose + Sphingosine (R13178, EC 3.2.1.45). Catalysed by non-lysosomal glucosylceramidase: NIES39_J00300.

Compounds on the reference map, across all species
L-Serine; Palmitoyl-CoA; N-Acylsphingosine; Sphingosine; Ethanolamine phosphate; Sphingomyelin; Sphinganine; Sphinganine 1-phosphate; Glucosylceramide; Lactosylceramide; Psychosine; Galactosylceramide; 3-Dehydrosphinganine; Ceramide 1-phosphate; D-Glucosylsphingosine; Globoside; Lactosylceramide sulfate; Sphingosyl-phosphocholine; GM3; alpha-D-Galactosyl-(1->4)-beta-D-galactosyl-(1->4)-beta-D-glucosyl-(1<->1)-ceramide; N-Acetyl-D-galactosaminyl-(N-acetylneuraminyl)-D-galactosyl-D-glucosylceramide; D-Galactosyl-N-acetyl-D-galactosaminyl-(N-acetylneuraminyl)-D-galactosyl-D-glucosylceramide; Ceramide 2-aminoethylphosphonate; Ceramide phosphoethanolamine; Sphingosine 1-phosphate; Sulfatide; Digalactosylceramide; Digalactosylceramide sulfate; GM4; GA2; GA1; Dihydroceramide; Phytosphingosine; Phytoceramide; Gangliotriaosylceramide-II3 sulfate

This pathway is Sphingolipid metabolism - Limnospira platensis.
KEGG pathway arp00600
Class: Metabolism > Lipid metabolism

Related pathways
* Glycine, serine and threonine metabolism
